One subsystem of AGORA2 Acinetobacter sp WC 141, a genome-scale metabolic model of Acinetobacter sp WC 141, version 2.01: 19 reactions and 19 genes.

reaction | equation | compartment | EC | gene rule | PMID
L-aspartate oxidase | L-aspartate + H2O + O2 => Hydrogen peroxide + Ammonium + Oxaloacetate | cytosol | 1.4.3.16 | ACINWC141_RS17805 | -
L-aspartate oxidase | L-aspartate + Fumarate => H+ + Iminoaspartate + Succinate | cytosol | 1.4.3.16 | - | -
quinolinate synthase | Dihydroxyacetone phosphate + Iminoaspartate => 2 H2O + phosphate + quinolinate(2-) | cytosol | 4.1.99.- | 903915.3.1872.peg | -
Nicotinate-Nucleotide Diphosphorylase (Carboxylating) | 2 H+ + 5-Phospho-alpha-D-ribose 1-diphosphate + quinolinate(2-) => CO2 + Nicotinate D-ribonucleotide + Diphosphate | cytosol | 2.4.2.19 | 903915.3.387.peg | -
Nicotinate-Nucleotide Adenylyltransferase | ATP + H+ + Nicotinate D-ribonucleotide => Deamino-NAD+ + Diphosphate | cytosol | 2.7.7.1, 2.7.7.18 | 903915.3.3530_6.peg | -
NAD synthase (nh3) | ATP + Deamino-NAD+ + Ammonium => AMP + H+ + NAD+ + Diphosphate | cytosol | 6.3.1.5, 6.3.5.1 | 903915.3.3632.peg | -
NAD Synthase (Glutamine-Hydrolysing) | ATP + Deamino-NAD+ + L-glutamine + H2O => AMP + L-glutamate + H+ + NAD+ + Diphosphate | cytosol | 6.3.5.1 | ACINWC141_RS18405 | -
Nicotinate-nucleotide dimethylbenzimidazole phosphoribosyltransferase | 5,6-Dimethylbenzimidazole + Nicotinate D-ribonucleotide => N1-(5-Phospho-alpha-D-ribosyl)-5,6-dimethylbenzimidazole + H+ + Nicotinate | cytosol | 2.4.2.21 | ACINWC141_RS01455 | -
NAPRTase | H+ + Nicotinate + 5-Phospho-alpha-D-ribose 1-diphosphate => Nicotinate D-ribonucleotide + Diphosphate | cytosol | 2.4.2.11 | ACINWC141_RS11740 | -
Nicotinate D-Ribonucleotide Phosphohydrolase | H2O + Nicotinate D-ribonucleotide => Nicotinate D-ribonucleoside + phosphate | cytosol | 3.1.3.-, 3.1.3.5 | ACINWC141_RS11255 | -
nucleotide phosphatase | H+ + Nicotinate + alpha-D-Ribose 1-phosphate <=> Nicotinate D-ribonucleoside + phosphate | cytosol | 2.4.2.1 | ACINWC141_RS14640 | -
L-aspartate oxidase | L-aspartate + O2 => Hydrogen peroxide + H+ + Iminoaspartate | cytosol | 1.4.3.16 | 903915.3.3510.peg | -
NAD Kinase | ATP + NAD+ => ADP + H+ + NADP+ | cytosol | 2.7.1.23 | ACINWC141_RS07645 | -
NAD kinase (dTTP) | dTTP + NAD+ => dTDP + H+ + NADP+ | cytosol | 2.7.1.23 | ACINWC141_RS07645 | -
Purine-Nucleoside Phosphorylase | phosphate + N-Ribosylnicotinamide <=> H+ + Nicotinamide + alpha-D-Ribose 1-phosphate | cytosol | 2.4.2.-, 2.4.2.1 | ACINWC141_RS14640 | -
Nicotinamide Ribotide (NMN) Synthetase | H+ + Nicotinamide + 5-Phospho-alpha-D-ribose 1-diphosphate => NMN + Diphosphate | cytosol | 2.4.2.12 | ACINWC141_RS01780 | -
nicotinamide-nucleotide adenylyltransferase | ATP + H+ + NMN => NAD+ + Diphosphate | cytosol | 2.7.7.1, 2.7.7.18 | ACINWC141_RS17905 | -
nicotinamidase | H2O + Nicotinamide => Nicotinate + Ammonium | cytosol | 3.5.1.19 | ACINWC141_RS14650 | -
NAD(P) transhydrogenase (B-specific) | NAD+ + NADPH <=> NADH + NADP+ | cytosol | 1.6.1.1 | ACINWC141_RS07890 or (ACINWC141_RS09915 or ACINWC141_RS09920) or ACINWC141_RS09910 | -

Subsystem: NAD metabolism